One subsystem of EMBL GEMs Planktothrix serta PCC 8927, a genome-scale metabolic model of Planktothrix serta PCC 8927: 3 reactions and 2 genes.
The model file names no subsystems; reactions are grouped by the subsystem or pathway that their identifiers have in BiGG, VMH, KEGG or MetaCyc, so a group may be only a fragment of its pathway.

reaction | equation | compartment | EC | gene rule | PMID
2C-methyl-D-erythritol 2,4 cyclodiphosphate dehydratase | 2-C-methyl-D-erythritol 2,4-cyclodiphosphate + NADPH => 1-hydroxy-2-methyl-2-(E)-butenyl 4-diphosphate + H2O + NADP+ | cytosol | - | WP_083625727.1 | -
1-hydroxy-2-methyl-2-(E)-butenyl 4-diphosphate reductase (dmpp) | H+ + 1-hydroxy-2-methyl-2-(E)-butenyl 4-diphosphate + NADPH => Dimethylallyl diphosphate + H2O + NADP+ | cytosol | 1.17.1.2 | WP_083619969.1 | -
1-hydroxy-2-methyl-2-(E)-butenyl 4-diphosphate reductase (ipdp) | H+ + 1-hydroxy-2-methyl-2-(E)-butenyl 4-diphosphate + NADPH => H2O + Isopentenyl diphosphate + NADP+ | cytosol | 1.17.1.2 | WP_083619969.1 | -

Subsystem: Terpenoid backbone biosynthesis